MapMan bin: Protein homeostasis > ubiquitin-proteasome system > ubiquitin-fold protein deconjugation > RUB deconjugation
Species: Cardamine hirsuta
Database: MapMan bin assignment (PLAZA 5.0)
Identifier: 19.2.3.3
Parent bin: Protein homeostasis > ubiquitin-proteasome system > ubiquitin-fold protein deconjugation
Child terms with annotated genes: Protein homeostasis > ubiquitin-proteasome system > ubiquitin-fold protein deconjugation > RUB deconjugation > COP9 signalosome complex (13); Protein homeostasis > ubiquitin-proteasome system > ubiquitin-fold protein deconjugation > RUB deconjugation > deneddylase activities (4)

Protein homeostasis > ubiquitin-proteasome system > ubiquitin-fold protein deconjugation > RUB deconjugation > COP9 signalosome complex (13):
CARHR257760, CARHR269680, CARHR199090, CARHR171420, CARHR023300, CARHR248010, CARHR064530, CARHR181050, CARHR000240, CARHR220130, CARHR063930, CARHR233990, CARHR119240

Protein homeostasis > ubiquitin-proteasome system > ubiquitin-fold protein deconjugation > RUB deconjugation > deneddylase activities (4):
CARHR057470, CARHR197000, CARHR224210, CARHR273870
